Organism: Bartonella melophagi K-2C. Proteins placed by automatic annotation (unreviewed entries).

Member: apolipoprotein N-acyltransferase (EC 2.3.1.269). Genes: lnt (ME3_00073, J1K3W8)
  N-terminal S-1,2-diacyl-sn-glyceryl-L-cysteinyl-[lipoprotein] + a glycerophospholipid = N-acyl-S-1,2-diacyl-sn-glyceryl-L-cysteinyl-[lipoprotein] + a 2-acyl-sn-glycero-3-phospholipid + H(+) [RHEA:48228]

Pathway: lipoprotein biosynthesis (N-acyl transfer) (protein modification) in Bartonella melophagi K-2C.
